Organism: Dryoscopus gambensis. Proteins placed by automatic annotation (unreviewed entries).

Sub-pathway: pyruvate from L-alanine
Step 1 of 1: alanine transaminase (EC 2.6.1.2). Genes: Gpt2 (DRYGAM_R01141, A0A851DVY1)
  L-alanine + 2-oxoglutarate = pyruvate + L-glutamate [RHEA:19453]

Pathway: L-alanine degradation via transaminase pathway (amino-acid degradation) in Dryoscopus gambensis.
